One subsystem of EMBL GEMs Halarsenatibacter silvermanii SLAS 1, a genome-scale metabolic model of Halarsenatibacter silvermanii SLAS 1: 56 reactions and 45 genes.
The model file names no subsystems; reactions are grouped by the subsystem or pathway that their identifiers have in BiGG, VMH, KEGG or MetaCyc, so a group may be only a fragment of its pathway.

- H+ [extracellular space] + 2-Phosphoglycolate [extracellular space] ⇌ 2-Phosphoglycolate [cytosol] + H+ [cytosol]. 2 Phosphoglycolate transport inout via proton symport, no gene assigned.
- 3'-AMP [extracellular space] + H+ [extracellular space] ⇌ H+ [cytosol] + 3'-AMP [cytosol]. 3  AMP transport inout via proton symport, no gene assigned.
- 3'-cmp [extracellular space] + H+ [extracellular space] ⇌ H+ [cytosol] + 3'-cmp [cytosol]. 3  CMP transport in via proton symport, no gene assigned.
- 3'-GMP [extracellular space] + H+ [extracellular space] ⇌ H+ [cytosol] + 3'-GMP [cytosol]. Guanosine 3  phsophate transport inout via proton symport, no gene assigned.
- 3'-UMP [extracellular space] + H+ [extracellular space] ⇌ H+ [cytosol] + 3'-UMP [cytosol]. 3  UMP transport in via proton symport, no gene assigned.
- 5-Methylthio-D-ribose [extracellular space] + H+ [extracellular space] ⇌ 5-Methylthio-D-ribose [cytosol] + H+ [cytosol]. 5 Methylthio D ribose transport inout via proton symport, no gene assigned.
- L-Arabinose [extracellular space] + H+ [extracellular space] ⇌ L-Arabinose [cytosol] + H+ [cytosol]. L-arabinose transport via proton symport, no gene assigned.
- L-Asparagine [extracellular space] + H+ [extracellular space] ⇌ L-Asparagine [cytosol] + H+ [cytosol]. L asparagine reversible transport via proton symport, no gene assigned.
- ATP [cytosol] + Cadmium [cytosol] + H2O [cytosol] → ADP [cytosol] + H+ [cytosol] + Phosphate [cytosol] + Cadmium [extracellular space]. Cadmium transport out via ABC system (EC 3.6.3.46), encoded by WP_089761195.1.
- ATP [cytosol] + H2O [cytosol] + Co2+ [extracellular space] → ADP [cytosol] + Co2+ [cytosol] + H+ [cytosol] + Phosphate [cytosol]. Cobalt transport via ABC system, encoded by WP_089759960.1 and WP_089759963.1 and WP_089759965.1.
- ATP [cytosol] + Cu2+ [cytosol] + H2O [cytosol] → ADP [cytosol] + H+ [cytosol] + Phosphate [cytosol] + Cu2+ [extracellular space]. Copper export via ATPase (EC 3.6.3.4), encoded by WP_089761046.1.
- D-Alanine [extracellular space] + H+ [extracellular space] ⇌ D-Alanine [cytosol] + H+ [cytosol]. D-alanine transport via proton symport, encoded by WP_089760700.1.
- Dodecanoate (n-C12:0) [periplasm] + H+ [periplasm] → Dodecanoate (n-C12:0) [cytosol] + H+ [cytosol]. Dodecanoate transport via proton symport, no gene assigned.
- Dihydroxyacetone [extracellular space] ⇌ Dihydroxyacetone [cytosol]. Dihydroxyacetone transport via facilitated diffusion, no gene assigned.
- H+ [extracellular space] + D-Serine [extracellular space] ⇌ H+ [cytosol] + D-Serine [cytosol]. D-serine transport via proton symport, encoded by WP_089760700.1.
- ATP [cytosol] + H2O [cytosol] + Fe2+ [extracellular space] → ADP [cytosol] + Fe2+ [cytosol] + H+ [cytosol] + Phosphate [cytosol]. Iron (II) transport via ABC system, encoded by WP_089757655.1 or WP_089758166.1 or WP_089762481.1.
- ATP [cytosol] + H2O [cytosol] + Fe3+ [extracellular space] → ADP [cytosol] + Fe3+ [cytosol] + H+ [cytosol] + Phosphate [cytosol]. Iron (III) transport via ABC system (EC 3.6.3.30), encoded by WP_089761743.1 and WP_089761745.1 and WP_089761770.1.
- H+ [extracellular space] + Folate [extracellular space] ⇌ H+ [cytosol] + Folate [cytosol]. Folate transport via proton simport, no gene assigned.
- Fumarate [extracellular space] + H+ [extracellular space] ⇌ Fumarate [cytosol] + H+ [cytosol]. Fumarate reversible transport via symport, encoded by WP_089759525.1.
- D-Galactose [extracellular space] + H+ [extracellular space] → D-Galactose [cytosol] + H+ [cytosol]. D galactose transport in via proton symport, no gene assigned.
- Phosphoenolpyruvate [cytosol] + Galactitol [extracellular space] → Galactitol 1-phosphate [cytosol] + Pyruvate [cytosol]. Galactitol transport via PEP:Pyr PTS, no gene assigned.
- D-Galacturonate [extracellular space] + H+ [extracellular space] ⇌ D-Galacturonate [cytosol] + H+ [cytosol]. D-galacturonate transport via proton symport, reversible, encoded by WP_089760748.1.
- ATP [cytosol] + H2O [cytosol] + D-Glucose [extracellular space] → ADP [cytosol] + D-Glucose [cytosol] + H+ [cytosol] + Phosphate [cytosol]. D-glucose transport via ABC system (EC 3.6.3.17), encoded by WP_089759174.1 and WP_089759251.1 and WP_089760846.1.
- H+ [extracellular space] + D Gluconate [extracellular space] → H+ [cytosol] + D Gluconate [cytosol]. D gluconate transport via proton symport, no gene assigned.
- D-Gluconate [extracellular space] + H+ [extracellular space] ⇌ D-Gluconate [cytosol] + H+ [cytosol]. D-gluconate transport via proton symport, reversible, encoded by WP_089757664.1.
- D-Glucuronate [extracellular space] + H+ [extracellular space] ⇌ D-Glucuronate [cytosol] + H+ [cytosol]. D-glucuronate transport via proton symport, reversible, encoded by WP_089760748.1.
- ATP [cytosol] + H2O [cytosol] + L-Glutamate [extracellular space] → ADP [cytosol] + L-Glutamate [cytosol] + H+ [cytosol] + Phosphate [cytosol]. L-glutamate transport via ABC system (EC 3.6.3.21), encoded by WP_089759020.1 and WP_089759022.1.
- L-Glutamate [extracellular space] + H+ [extracellular space] ⇌ L-Glutamate [cytosol] + H+ [cytosol]. L glutamate transport via proton symport  reversible, encoded by WP_089759482.1.
- ATP [cytosol] + H2O [cytosol] + Glycine betaine [extracellular space] → ADP [cytosol] + Glycine betaine [cytosol] + H+ [cytosol] + Phosphate [cytosol]. Glycine betaine transport via ABC system, encoded by WP_089758155.1 and WP_089760589.1 and WP_089760687.1.
- Glycine betaine [extracellular space] + H+ [extracellular space] ⇌ Glycine betaine [cytosol] + H+ [cytosol]. Glycine betaine transport via proton symport, reversible, encoded by WP_089761765.1.
- H+ [periplasm] + Hexadecanoate (n-C16:0) [periplasm] → H+ [cytosol] + Hexadecanoate (n-C16:0) [cytosol]. Hexadecanoate transport via proton symport, no gene assigned.
- H+ [extracellular space] + L-Histidine [extracellular space] ⇌ H+ [cytosol] + L-Histidine [cytosol]. L histidine reversible transport via proton symport, encoded by WP_089758945.1.
- H+ [extracellular space] + Myo-Inositol [extracellular space] ⇌ H+ [cytosol] + Myo-Inositol [cytosol]. Inositol transport in via proton symport, no gene assigned.
- L-Lactate [cytosol] + Sodium [cytosol] + 2 H+ [extracellular space] + L-Malate [extracellular space] → 2 H+ [cytosol] + L-Malate [cytosol] + L-Lactate [extracellular space] + Sodium [extracellular space]. Malate HNa lactate antiporter, encoded by WP_089761437.1.
- H+ [extracellular space] + L-Malate [extracellular space] ⇌ H+ [cytosol] + L-Malate [cytosol]. L malate reversible transport via proton symport, encoded by WP_089759525.1.
- L-Malate [extracellular space] + Sodium [extracellular space] → L-Malate [cytosol] + Sodium [cytosol]. Namalate symporter, encoded by WP_089762272.1.
- ATP [cytosol] + H2O [cytosol] + Maltose [extracellular space] → ADP [cytosol] + H+ [cytosol] + Maltose [cytosol] + Phosphate [cytosol]. Maltose transport via ABC system (EC 3.6.3.19), encoded by WP_089759174.1 and WP_089759251.1 and WP_089760846.1.
- ATP [cytosol] + H2O [cytosol] + Maltoheptaose [extracellular space] → ADP [cytosol] + H+ [cytosol] + Maltoheptaose [cytosol] + Phosphate [cytosol]. MALTHPabc, encoded by WP_089759174.1 and WP_089759251.1 and WP_089760846.1.
- Magnesium [extracellular space] → Magnesium [cytosol]. Magnesium transport in/out via permease (no H+), encoded by WP_089757562.1.
- ATP [cytosol] + H2O [cytosol] + Mn2+ [extracellular space] → ADP [cytosol] + H+ [cytosol] + Mn2+ [cytosol] + Phosphate [cytosol]. Manganese transport via ABC system (EC 3.6.3.35), encoded by WP_089757697.1 and WP_089757790.1.
- ATP [cytosol] + H2O [cytosol] + Nickel [extracellular space] → ADP [cytosol] + H+ [cytosol] + Nickel [cytosol] + Phosphate [cytosol]. Nickel transport via ABC system (EC 3.6.3.24), no gene assigned.
- H+ [periplasm] + Octadecanoate (n-C18:0) [periplasm] → H+ [cytosol] + Octadecanoate (n-C18:0) [cytosol]. Octadecanoate transport via proton symport, no gene assigned.
- H+ [periplasm] + Octadecenoate (n-C18:1) [periplasm] → H+ [cytosol] + Octadecenoate (n-C18:1) [cytosol]. Octadecenoate transport via proton symport, no gene assigned.
- 3 Sodium [extracellular space] + Phosphate [extracellular space] → 3 Sodium [cytosol] + Phosphate [cytosol]. Phosphate transport in/out via three Na+ symporter, encoded by WP_089757504.1.
- ATP [cytosol] + H2O [cytosol] + L-Proline [extracellular space] → ADP [cytosol] + H+ [cytosol] + Phosphate [cytosol] + L-Proline [cytosol]. L-proline transport via ABC system, encoded by WP_089758155.1 and WP_089760589.1 and WP_089760687.1.
- H+ [extracellular space] + Riboflavin [extracellular space] → H+ [cytosol] + Riboflavin [cytosol]. Riboflavin transport in via proton symport, encoded by WP_089759499.1.
- 3 H+ [cytosol] + Nicotinamide adenine dinucleotide [cytosol] + Ferredoxin (reduced form 4:2) [cytosol] → Nicotinamide adenine dinucleotide - reduced [cytosol] + 2 H+ [extracellular space] + Ferredoxin (oxidized form 4:2) [cytosol]. Ferredoxin:NAD oxidoreductase ( 2 protons traslocation), encoded by WP_089759238.1 and WP_089760416.1 and WP_089760418.1 and WP_089760420.1 and WP_089760422.1 and WP_089760424.1.
- Sulfur [extracellular space] ⇌ Sulfur [cytosol]. Sulfur diffusion, spontaneous (no gene).
- ATP [cytosol] + H2O [cytosol] + Trehalose [extracellular space] → ADP [cytosol] + H+ [cytosol] + Phosphate [cytosol] + Trehalose [cytosol]. Trehalose  transport via ABC system, encoded by WP_089759174.1 and WP_089759251.1 and WP_089760846.1.
- H+ [periplasm] + Tetradecanoate (n-C14:0) [periplasm] → H+ [cytosol] + Tetradecanoate (n-C14:0) [cytosol]. Tetradecanoate transport via proton symport, no gene assigned.
- H+ [extracellular space] + Uracil [extracellular space] → H+ [cytosol] + Uracil [cytosol]. Uracil transport in via proton symport, encoded by WP_089761117.1.
- H+ [extracellular space] + Xanthine [extracellular space] → H+ [cytosol] + Xanthine [cytosol]. Xanthine transport in via proton symport, encoded by WP_089758140.1.
- ATP [cytosol] + H2O [cytosol] + D-Xylose [extracellular space] → ADP [cytosol] + H+ [cytosol] + Phosphate [cytosol] + D-Xylose [cytosol]. D-xylose transport via ABC system, encoded by WP_089759174.1 and WP_089759251.1 and WP_089760846.1.
- ATP [cytosol] + H2O [cytosol] + Zinc [extracellular space] → ADP [cytosol] + H+ [cytosol] + Phosphate [cytosol] + Zinc [cytosol]. Zinc transport via ABC system (EC 3.6.3.5), encoded by WP_089757697.1 and WP_089757790.1.
- ATP [cytosol] + H2O [cytosol] + D-Ribose [extracellular space] → ADP [cytosol] + H+ [cytosol] + Phosphate [cytosol] + D-Ribose [cytosol]. D-ribose transport via ABC system (EC 3.6.3.17), encoded by (WP_089759174.1 and WP_089759251.1 and WP_089760846.1) or (WP_089761702.1 and WP_089761704.1 and WP_089761706.1 and WP_089761713.1).
- ATP [cytosol] + H2O [cytosol] + D-Ribose [cytosol] → ADP [cytosol] + H+ [cytosol] + Phosphate [cytosol] + D-Ribose [extracellular space]. D ribose transport out via ABC system, encoded by WP_089761702.1 and WP_089761704.1 and WP_089761706.1 and WP_089761713.1.

Subsystem: Transport